Organism: Zostera marina
Source: MapMan bin assignment (PLAZA 5.0)

Genes assigned to this bin (2):
- Zosma03g12800
- Zosma06g15960

MapMan bin: Protein modification > phosphorylation > protein serine/threonine phosphatase superfamily > PPM/PP2C Mn/Mg-dependent phosphatase families > clade I phosphatase
Identifier: 18.4.25.2.9
Parent bin: Protein modification > phosphorylation > protein serine/threonine phosphatase superfamily > PPM/PP2C Mn/Mg-dependent phosphatase families
